Anaplerotic Reactions in Ehrlichia muris AS145
Subsystem of EMBL GEMs Ehrlichia muris AS145, a genome-scale metabolic model of Ehrlichia muris AS145. It holds 3 reactions and 3 genes.
The model file names no subsystems; reactions are grouped by the subsystem or pathway that their identifiers have in BiGG, VMH, KEGG or MetaCyc, so a group may be only a fragment of its pathway.

1. Malic enzyme (NADP) (ME2), EC 1.1.1.40
   L-Malate + NADP+ → CO2 + NADPH + Pyruvate  (cytosol)
   Genes: WP_024071751.1

2. Inorganic diphosphatase (PPA), EC 3.6.1.1
   H2O + Diphosphate → H+ + 2 Phosphate  (cytosol)
   Genes: WP_024071921.1 or WP_024072410.1

3. Inorganic triphosphatase (PPA2), EC 3.6.1.25
   H2O + Inorganic triphosphate → H+ + Phosphate + Diphosphate  (cytosol)
   Genes: WP_024071921.1

Genes: WP_024071751.1, WP_024071921.1, WP_024072410.1